Type VI secretion system in Achromobacter xylosoxidans A8

Genome GCF_000165835.1 (Betaproteobacteria); 16 of 25 orthologous groups present.

- TssA, Type VI secretion system cap component TssA/VasJ/EvfE, contains ImpA_N domain (COG3515): AXYL_RS28295 (WP_013396312.1, 368 aa), AXYL_RS31660 (WP_041654587.1, 349 aa)
- TssB, Type VI secretion system sheath component TssB/VipA/Hcp2 (COG3516): AXYL_RS28185 (WP_013396290.1, 174 aa), AXYL_RS31655 (WP_013396977.1, 183 aa)
- TssC, Type VI secretion system sheath component TssC/VipB (COG3517): AXYL_RS28180 (WP_013396289.1, 497 aa), AXYL_RS31650 (WP_013396976.1, 500 aa)
- TssD, Type VI secretion system tube protein TssD/Hcp (COG3157): AXYL_RS28175 (WP_006395404.1, 167 aa), AXYL_RS31645 (WP_085947903.1, 155 aa)
- TssE, Type VI secretion system baseplate component TssE (COG3518): AXYL_RS28170 (WP_013396288.1, 162 aa), AXYL_RS31635 (WP_013396973.1, 183 aa)
- TssF, Type VI secretion system baseplate component TssF/VasA (COG3519): AXYL_RS28165 (WP_013396287.1, 612 aa), AXYL_RS31630 (WP_013396972.1, 634 aa)
- TssG, Type VI secretion system baseplate component TssG (COG3520): AXYL_RS28160 (WP_041654374.1, 363 aa), AXYL_RS31620 (WP_049797969.1, 347 aa)
- TssI, Type VI secretion system spike component VgrG/TssI (COG3501): AXYL_RS28150 (WP_013396284.1, 900 aa), AXYL_RS28260 (WP_013396305.1, 1101 aa), AXYL_RS31665 (WP_013396979.1, 795 aa), AXYL_RS34485 (WP_013396295.1, 1733 aa)
- TssJ, Type VI secretion system outer membrane lipoprotein TssJ/VasD/EvfM/SciN (COG3521): AXYL_RS28195 (WP_237709949.1, 205 aa), AXYL_RS31600 (WP_237709962.1, 170 aa)
- TssK, Type VI secretion system baseplate component TssK/ImpJ/VasE (COG3522): AXYL_RS28200 (WP_013396293.1, 448 aa), AXYL_RS31595 (WP_013396965.1, 444 aa)
- TssL, Type VI secretion system membrane component TssL/VasF/DotU (COG3455): AXYL_RS28205 (WP_237710060.1, 251 aa), AXYL_RS31590 (WP_085947902.1, 411 aa)
- TssM, Type VI secretion system membrane component TssM/ImcF/VasK (COG3523): AXYL_RS28280 (WP_041656560.1, 1234 aa), AXYL_RS31585 (WP_013396963.1, 1209 aa)
- Fha1, Type VI secretion system component, contains N-terminal FHA domain (COG3456): AXYL_RS31610 (WP_013396968.1, 253 aa)
- PAAR, Type VI secretion system tip component, contains N-terminal Pro-Ala-Ala-Arg (PAAR) domain (COG4104): AXYL_RS14870 (WP_013393628.1, 118 aa), AXYL_RS28305 (WP_013396314.1, 89 aa)
- TagF, Type VI secretion system regulator TagF/ImpM/SciT (COG3913): AXYL_RS28285 (WP_013396310.1, 327 aa), AXYL_RS31580 (WP_013396962.1, 244 aa)
- TagJ, Type VI secretion system component TagJ/ImpE (COG4455): AXYL_RS31640 (WP_013396974.1, 271 aa)
Not found in this genome: TssN (COG6047), TssO (COG6048), TagO (COG6040), Tai4 (COG6045), Tsi6 (COG6042), Tsi6 (COG6043), TsiV (COG6046), Tae4 (COG6044), VasL (COG6041)
